Coenzyme F0 biosynthesis in Nonomuraea jabiensis

Class: Cofactor biosynthesis. Proteins placed by automatic annotation (unreviewed entries).

Member: 5-amino-6-(D-ribitylamino)uracil--L-tyrosine 4-hydroxyphenyl transferase (EC 2.5.1.147); 7,8-didemethyl-8-hydroxy-5-deazariboflavin synthase (EC 4.3.1.32). Genes: HD596_004144 (A0A7W9LBD6)
  5-amino-6-(D-ribitylamino)uracil + L-tyrosine + S-adenosyl-L-methionine = 5-amino-5-(4-hydroxybenzyl)-6-(D-ribitylimino)-5,6-dihydrouracil + 2-iminoacetate + 5'-deoxyadenosine + L-methionine + H(+) [RHEA:55200]
  5-amino-5-(4-hydroxybenzyl)-6-(D-ribitylimino)-5,6-dihydrouracil + S-adenosyl-L-methionine = 7,8-didemethyl-8-hydroxy-5-deazariboflavin + 5'-deoxyadenosine + L-methionine + NH4(+) + H(+) [RHEA:55204]
